L-lysine biosynthesis via DAP pathway in Metabacillus mangrovi

Class: Amino-acid biosynthesis. Proteins placed by automatic annotation (unreviewed entries).

Sub-pathway: (S)-tetrahydrodipicolinate from L-aspartate
Step 1 of 4: aspartate kinase (EC 2.7.2.4). Genes: dapG (GKZ89_05190, A0A7X2V3K8), GKZ89_05815 (A0A7X2V4A8)
  L-aspartate + ATP = 4-phospho-L-aspartate + ADP [RHEA:23776]
Step 2 of 4: aspartate-semialdehyde dehydrogenase (EC 1.2.1.11). Genes: asd (GKZ89_05185, A0A7X2S3Y1)
  L-aspartate 4-semialdehyde + phosphate + NADP(+) = 4-phospho-L-aspartate + NADPH + H(+) [RHEA:24284]
Step 3 of 4: 4-hydroxy-tetrahydrodipicolinate synthase (EC 4.3.3.7). Genes: dapA (GKZ89_05195, A0A7X2V495)
  L-aspartate 4-semialdehyde + pyruvate = (2S,4S)-4-hydroxy-2,3,4,5-tetrahydrodipicolinate + H2O + H(+) [RHEA:34171]
Step 4 of 4: 4-hydroxy-tetrahydrodipicolinate reductase (EC 1.17.1.8). Genes: dapB (GKZ89_01925, A0A7X2S2E4)
  (S)-2,3,4,5-tetrahydrodipicolinate + NADP(+) + H2O = (2S,4S)-4-hydroxy-2,3,4,5-tetrahydrodipicolinate + NADPH + H(+) [RHEA:35331]
  (S)-2,3,4,5-tetrahydrodipicolinate + NAD(+) + H2O = (2S,4S)-4-hydroxy-2,3,4,5-tetrahydrodipicolinate + NADH + H(+) [RHEA:35323]

Sub-pathway: LL-2,6-diaminopimelate from (S)-tetrahydrodipicolinate (acetylase route)
Step 1 of 3: tetrahydrodipicolinate N-acetyltransferase (EC 2.3.1.89). Genes: dapD (GKZ89_06675, A0A7X2S469)
  (S)-2,3,4,5-tetrahydrodipicolinate + acetyl-CoA + H2O = L-2-acetamido-6-oxoheptanedioate + CoA [RHEA:13085]
Step 3 of 3: N-acetyldiaminopimelate deacetylase (EC 3.5.1.47). Genes: GKZ89_06670 (A0A7X2S5C2)
  N-acetyl-(2S,6S)-2,6-diaminopimelate + H2O = (2S,6S)-2,6-diaminopimelate + acetate [RHEA:20405]

Sub-pathway: LL-2,6-diaminopimelate from (S)-tetrahydrodipicolinate (succinylase route)
Step 3 of 3: succinyl-diaminopimelate desuccinylase (EC 3.5.1.18). Genes: GKZ89_01310 (A0A7X2S2K7)
  N-succinyl-(2S,6S)-2,6-diaminopimelate + H2O = (2S,6S)-2,6-diaminopimelate + succinate [RHEA:22608]

Sub-pathway: DL-2,6-diaminopimelate from LL-2,6-diaminopimelate
Step 1 of 1: diaminopimelate epimerase (EC 5.1.1.7). Genes: dapF (GKZ89_10595, A0A7X2S517)
  (2S,6S)-2,6-diaminopimelate = meso-2,6-diaminopimelate [RHEA:15393]

Sub-pathway: L-lysine from DL-2,6-diaminopimelate
Step 1 of 1: diaminopimelate decarboxylase (EC 4.1.1.20). Genes: lysA (GKZ89_02400, A0A7X2V2Y0)
  meso-2,6-diaminopimelate + H(+) = L-lysine + CO2 [RHEA:15101]
